Organism: Streptosporangium subroseum. Proteins placed by automatic annotation (unreviewed entries).

Other members. Genes: SAMN05216276_101981 (A0A239ID67)

Pathway: acetoin degradation (ketone degradation) in Streptosporangium subroseum.
